A KEGG organism pathway
Organism: Deinococcus sp. AJ005 (Prokaryotes > Bacteria > Deinococcota > Deinococcus)
Projected from a reference pathway through KEGG orthologs, so not all of it need apply to this organism.

[Reaction sequence 1]
(1) D-Glucose 1-phosphate => dTDP-glucose. dTTP + D-Glucose 1-phosphate <=> Diphosphate + dTDP-glucose (R02328, EC 2.7.7.24). Catalysed by glucose-1-phosphate thymidylyltransferase: rfbA (DAAJ005_06885), DAAJ005_15005.
(2) dTDP-glucose => dTDP-4-oxo-6-deoxy-D-glucose. dTDP-glucose <=> dTDP-4-oxo-6-deoxy-D-glucose + H2O (R06513, EC 4.2.1.46). Catalysed by dTDP-glucose 4,6-dehydratase: rfbB (DAAJ005_06880).
(3) dTDP-4-oxo-6-deoxy-D-glucose <=> dTDP-4-dehydro-beta-L-rhamnose (R06514, EC 5.1.3.13). Catalysed by dTDP-4-dehydrorhamnose 3,5-epimerase: DAAJ005_06890.
(4) dTDP-4-dehydro-beta-L-rhamnose => dTDP-L-rhamnose. dTDP-L-rhamnose + NADP+ <=> dTDP-4-dehydro-beta-L-rhamnose + NADPH + H+ (R02777, EC 1.1.1.133). Catalysed by dTDP-4-dehydrorhamnose reductase: DAAJ005_06895.

[Reaction sequence 2]
(1) GDP-mannose => GDP-4-dehydro-6-deoxy-D-mannose. GDP-mannose <=> GDP-4-dehydro-6-deoxy-D-mannose + H2O (R00888, EC 4.2.1.47). Catalysed by GDPmannose 4,6-dehydratase: gmd (DAAJ005_17075).
(2) GDP-4-dehydro-6-deoxy-D-mannose => GDP-L-fucose. GDP-L-fucose + NADP+ <=> GDP-4-dehydro-6-deoxy-D-mannose + NADPH + H+ (R05692, EC 1.1.1.271). Catalysed by GDP-L-fucose synthase: DAAJ005_17065, DAAJ005_17080.

[Reaction sequence 3 (genes listed for only part of it)]
(1) UDP-N-acetyl-alpha-D-glucosamine => UDP-N-acetyl-2-amino-2-deoxy-D-glucuronate. UDP-N-acetyl-alpha-D-glucosamine + 2 NAD+ + H2O <=> UDP-N-acetyl-2-amino-2-deoxy-D-glucuronate + 2 NADH + 2 H+ (R00421, EC 1.1.1.136). Catalysed by UDP-N-acetyl-D-glucosamine dehydrogenase: DAAJ005_05025.
(2) UDP-N-acetyl-2-amino-2-deoxy-D-glucuronate => UDP-2-acetamido-2-deoxy-alpha-D-ribo-hex-3-uluronate. UDP-N-acetyl-2-amino-2-deoxy-D-glucuronate + NAD+ <=> UDP-2-acetamido-2-deoxy-alpha-D-ribo-hex-3-uluronate + NADH + H+ (R10140, EC 1.1.1.335). Catalysed by UDP-N-acetyl-2-amino-2-deoxyglucuronate dehydrogenase: DAAJ005_05030.
(3) UDP-2-acetamido-2-deoxy-alpha-D-ribo-hex-3-uluronate => UDP-2-acetamido-3-amino-2,3-dideoxy-alpha-D-glucuronate. Reaction R10141. No gene is listed for this step.
(4) UDP-2-acetamido-3-amino-2,3-dideoxy-alpha-D-glucuronate => UDP-2,3-diacetamido-2,3-dideoxy-alpha-D-glucuronate. Acetyl-CoA + UDP-2-acetamido-3-amino-2,3-dideoxy-alpha-D-glucuronate <=> CoA + UDP-2,3-diacetamido-2,3-dideoxy-alpha-D-glucuronate (R10100, EC 2.3.1.201). Catalysed by UDP-2-acetamido-3-amino-2,3-dideoxy-glucuronate N-acetyltransferase: DAAJ005_05035.
(5) UDP-2,3-diacetamido-2,3-dideoxy-alpha-D-glucuronate => UDP-2,3-diacetamido-2,3-dideoxy-alpha-D-mannuronate. Reaction R09600. No gene is listed for this step.

[Further reactions]
  UDP-glucose => UDP-glucuronate. UDP-glucose + H2O + 2 NAD+ <=> UDP-glucuronate + 2 NADH + 2 H+ (R00286, EC 1.1.1.22). Catalysed by UDPglucose 6-dehydrogenase: DAAJ005_16715.
  UDP-N-acetyl-alpha-D-glucosamine <=> UDP-N-acetyl-D-mannosamine (R00420, EC 5.1.3.14). Catalysed by UDP-N-acetylglucosamine 2-epimerase (non-hydrolysing): DAAJ005_08945.
  D-Mannose 1-phosphate <=> GDP-mannose. GTP + D-Mannose 1-phosphate <=> Diphosphate + GDP-mannose (R00885, EC 2.7.7.13). Catalysed by mannose-1-phosphate guanylyltransferase: DAAJ005_15010.
  N-Acetyl-alpha-D-glucosamine 1-phosphate => UDP-N-acetyl-alpha-D-glucosamine. UTP + N-Acetyl-alpha-D-glucosamine 1-phosphate <=> Diphosphate + UDP-N-acetyl-alpha-D-glucosamine (R00416, EC 2.7.7.23). Catalysed by bifunctional UDP-N-acetylglucosamine pyrophosphorylase / glucosamine-1-phosphate N-acetyltransferase: glmU (DAAJ005_14175).

[Other genes on the map]
  galE (DAAJ005_08895): UDP-glucose 4-epimerase GalE [K01784; EC 5.1.3.2]
  galE (DAAJ005_05020): UDP-glucose 4-epimerase GalE [K01784; EC 5.1.3.2]
  glf (DAAJ005_01940): UDP-galactopyranose mutase [K01854; EC 5.4.99.9]
  DAAJ005_05795: class I mannose-6-phosphate isomerase [K01809; EC 5.3.1.8]

[Compounds on the reference map, across all species]
UDP-glucose; UDP-N-acetyl-alpha-D-glucosamine; UDP-alpha-D-galactose; D-Fructose 6-phosphate; GDP-mannose; D-Glucose 1-phosphate; CMP-N-acetylneuraminate; UDP-glucuronate; UDP-N-acetyl-D-galactosamine; N-Acetylneuraminate; D-Mannose 6-phosphate; GDP-L-fucose; CDP-glucose; UDP-D-galacturonate; D-Mannose 1-phosphate; N-Acetyl-D-mannosamine; dTDP-4-dehydro-beta-L-rhamnose; dTDP-glucose; UDP-N-acetyl-D-mannosamine; CDP-4-dehydro-6-deoxy-D-glucose; GDP-4-dehydro-6-deoxy-D-mannose; CDP-abequose; UDP-L-iduronate; GDP-6-deoxy-D-talose; GDP-6-deoxy-D-mannose; dTDP-6-deoxy-beta-L-talose; dTDP-L-rhamnose; CDP-3,6-dideoxy-D-glucose; CDP-3,6-dideoxy-D-mannose; UDP-alpha-D-galactofuranose; dTDP-4-amino-4,6-dideoxy-D-glucose; CDP-4-dehydro-3,6-dideoxy-D-glucose; dTDP-4-amino-4,6-dideoxy-D-galactose; N-Acetyl-alpha-D-glucosamine 1-phosphate; UDP-N-acetyl-2-amino-2-deoxy-D-glucuronate; UDP-2-acetamido-4-dehydro-2,6-dideoxyglucose; UDP-2-acetamido-4-amino-2,4,6-trideoxy-alpha-D-glucose; dTDP-4-acetamido-4,6-dideoxy-D-glucose; UDP-N-acetyl-D-mannosaminouronate; dTDP-D-fucose; dTDP-4-oxo-6-deoxy-D-glucose; dTDP-3-oxo-6-deoxy-D-glucose; dTDP-3-amino-3,6-dideoxy-D-glucose; UDP-N-acetyl-D-galactosaminuronic acid; CDP-4-dehydro-3,6-dideoxy-D-glucose epimer; CDP-ascarylose; UDP-2,3-diacetamido-2,3-dideoxy-alpha-D-glucuronate; UDP-2,3-diacetamido-2,3-dideoxy-alpha-D-mannuronate; UDP-2-acetamido-2,6-dideoxy-beta-L-arabino-hexos-4-ulose; dTDP-3-amino-3,6-dideoxy-alpha-D-galactopyranose; dTDP-3-dehydro-6-deoxy-alpha-D-galactopyranose; UDP-4-amino-4,6-dideoxy-N-acetyl-beta-L-altrosamine; UDP-2,4-bis(acetamido)-2,4,6-trideoxy-beta-L-altropyranose; 2,4-Bis(acetamido)-2,4,6-trideoxy-beta-L-altropyranose; Pseudaminic acid; CMP-pseudaminic acid; dTDP-3-acetamido-3,6-dideoxy-alpha-D-galactopyranose; UDP-2-acetamido-3-amino-2,3-dideoxy-alpha-D-glucuronate; UDP-2-acetamido-2-deoxy-alpha-D-ribo-hex-3-uluronate; dTDP-4-acetamido-4,6-dideoxy-alpha-D-galactose; GDP-4-dehydro-3,6-dideoxy-alpha-D-mannose; GDP-beta-L-colitose; GDP-4-amino-4,6-dideoxy-alpha-D-mannose; GDP-4-acetamido-4,6-dideoxy-alpha-D-mannose; dTDP-alpha-D-fucofuranose; UDP-2-acetamido-2,6-dideoxy-beta-L-talose; UDP-2-acetamido-2,6-dideoxy-beta-L-lyxo-4-hexulose; UDP-N-acetyl-beta-L-fucosamine; UDP-2-acetamido-2-deoxy-alpha-D-galacturonamide; UDP-2,3-dideoxy-2-acetamido-3-acetamidino-alpha-D-mannuronic acid; UDP-2-acetamido-4-(D-alanylamino)-2,4,6-trideoxy-alpha-D-glucopyranose; UDP-2-acetamido-4-(D-alanylamino)-2,4,6-trideoxy-alpha-D-mannopyranose; 2-Acetamido-4-(D-alanylamino)-2,4,6-trideoxy-D-mannopyranose; 5-N-Acetyl-7-N-(D-alanyl)-legionaminic acid; CMP-5-N-acetyl-7-N-(D-alanyl)-legionaminic acid; UDP-2,4-diacetamido-2,4,6-trideoxy-beta-L-idose; UDP-2,4-diacetamido-2,4,6-trideoxy-beta-L-gulose; 2,4-Diacetamido-2,4,6-trideoxy-beta-L-gulose; 5,7-Diacetamido-3,5,7,9-tetradeoxy-L-glycero-D-galacto-non-2-ulosonic acid; CMP-5,7-diacetamido-3,5,7,9-tetradeoxy-L-glycero-D-galacto-non-2-ulosonic acid; dTDP-3-acetamido-3,6-dideoxy-alpha-D-glucose; UDP-2-acetamido-2,6-dideoxy-beta-L-mannose; UDP-2-acetamido-2,6-dideoxy-beta-L-glucose; UDP-2-acetamido-2,6-dideoxy-alpha-D-galactose; UDP-2-acetamido-2,6-dideoxy-alpha-D-glucose; UDP-2,6-dideoxy-2-acetamidino-beta-L-galactose; UDP-4-amino-4,6-dideoxy-N-acetyl-beta-L-idosamine; GDP-N-formyl-alpha-D-perosamine; UDP-2-acetamido-4-amino-2,4,6-trideoxy-D-galactose; UDP-2-acetamido-2-deoxy-L-altruronic acid

The pathway described above: O-Antigen nucleotide sugar biosynthesis - Deinococcus sp. AJ005
KEGG pathway dein00541
Class: Metabolism > Glycan biosynthesis and metabolism

The O-antigen is a repetitive glycan polymer with a repeat unit of two to six sugar residues, and comprises the outermost and immunogenic domain of the lipopolysaccharide (map00540). Most of the sugar residues are derived from nucleotide sugars and the genes for their biosynthesis seem to be well conserved among Gram-negative bacterial species. They include UDP-sugars synthesized from Glc-1P via UDP-Glc or from GlcNAc-1P via UDP-GlcNAc, GDP-sugars synthesized from Fru-6P via GDP-Man, and dTDP-sugars and CDP-sugars synthesized from Glc-1P via dTDP-Glc and CDP-Glc, respectively. CMP-sugars are also synthesized from UDP-GlcNAc. The O-antigen nucleotide sugar biosynthesis genes often form gene clusters with glycosyltransferase genes and other processing genes such as for translocation and polymerization.

[Modules complete in this genome]
  dTDP-L-Rha biosynthesis, Glc-1P => dTDP-L-Rha (M00793)
  GDP-L-Fuc biosynthesis, GDP-Man => GDP-L-Fuc (M01016)

[Related pathways]
  Amino sugar and nucleotide sugar metabolism
